Glycerophospholipid metabolism - Clostridium manihotivorum
KEGG pathway cmah00564
Organism: Clostridium manihotivorum (Prokaryotes > Bacteria > Clostridia > Clostridium)
The steps and any description are KEGG's general ones. This genome's genes are matched to them by orthology.
Class: Metabolism > Lipid metabolism

## Reactions
* 1,2-Diacyl-sn-glycerol => Phosphatidate. ATP + 1,2-Diacyl-sn-glycerol <=> ADP + Phosphatidate (R02240, EC 2.7.1.107). Catalysed by diacylglycerol kinase (ATP): C1I91_08775.
* Phosphatidylcholine => Choline phosphate + 1,2-Diacyl-sn-glycerol. Phosphatidylcholine + H2O <=> 1,2-Diacyl-sn-glycerol + Choline phosphate (R01312, EC 3.1.4.3). Catalysed by phospholipase C: C1I91_21930.
* sn-Glycerol 3-phosphate <=> Glycerone phosphate. sn-Glycerol 3-phosphate + NAD+ <=> Glycerone phosphate + NADH + H+ (R00842, EC 1.1.1.94). Catalysed by glycerol-3-phosphate dehydrogenase (NAD(P)+): C1I91_19965, C1I91_23815.
* 1-Acyl-sn-glycerol 3-phosphate => Phosphatidate. Phosphatidate + CoA <=> 1-Acyl-sn-glycerol 3-phosphate + Acyl-CoA (R02241, EC 2.3.1.51). Catalysed by 1-acyl-sn-glycerol-3-phosphate acyltransferase: C1I91_11245, C1I91_20720, C1I91_24400.
* sn-Glycerol 3-phosphate <=> Glycerone phosphate. sn-Glycerol 3-phosphate + NADP+ <=> Glycerone phosphate + NADPH + H+ (R00844, EC 1.1.1.94). Catalysed by glycerol-3-phosphate dehydrogenase (NAD(P)+): C1I91_19965, C1I91_23815.
* sn-Glycerol 3-phosphate => 1-Acyl-sn-glycerol 3-phosphate. Acyl phosphate + sn-Glycerol 3-phosphate <=> 1-Acyl-sn-glycerol 3-phosphate + Orthophosphate (R12241, EC 2.3.1.275). Catalysed by acyl phosphate:glycerol-3-phosphate acyltransferase: plsY (C1I91_23160).
* Phosphatidylethanolamine => Ethanolamine phosphate + 1,2-Diacyl-sn-glycerol. Phosphatidylethanolamine + H2O <=> 1,2-Diacyl-sn-glycerol + Ethanolamine phosphate (R02052, EC 3.1.4.3). Catalysed by phospholipase C: C1I91_21930.
* Phosphatidylglycerol => 1,2-Diacyl-sn-glycerol + 1,2-Diacyl-sn-glycerol. Phosphatidylglycerol + H2O <=> 1,2-Diacyl-sn-glycerol + sn-Glycerol 3-phosphate (R02027, EC 3.1.4.3). Catalysed by phospholipase C: C1I91_21930.

## Modules complete in this genome
* Phosphatidylcholine (PC) biosynthesis, PE => PC (M00091)
* Phosphatidylethanolamine (PE) biosynthesis, PA => PS => PE (M00093)
